Pathway: Citrate cycle (TCA cycle) - Dermabacter hominis
KEGG pathway dhm00020
Organism: Dermabacter hominis (Prokaryotes > Bacteria > Actinomycetota > Dermabacter)
The steps and any description are KEGG's general ones. This genome's genes are matched to them by orthology.
Class: Metabolism > Carbohydrate metabolism

## Citrate cycle, first carbon oxidation, oxaloacetate => 2-oxoglutarate (module M00010, complete in this genome)
1. Oxaloacetate + Acetyl-CoA <=> Citrate. Citrate + CoA <=> Acetyl-CoA + H2O + Oxaloacetate (R00351, EC 2.3.3.1). Catalysed by citrate synthase: CYJ49_002565.
2. Citrate <=> Isocitrate. Citrate <=> cis-Aconitate + H2O (R01325, EC 4.2.1.3). Catalysed by aconitate hydratase A / 2-methylisocitrate dehydratase: acnA (CYJ49_000200). Then: Isocitrate <=> cis-Aconitate + H2O (R01900, EC 4.2.1.3). Catalysed by aconitate hydratase A / 2-methylisocitrate dehydratase: acnA. Alternatively: Citrate <=> Isocitrate (R01324, EC 4.2.1.3). Catalysed by aconitate hydratase A / 2-methylisocitrate dehydratase: acnA.
3. Isocitrate => 2-Oxoglutarate. Isocitrate + NADP+ <=> Oxalosuccinate + NADPH + H+ (R01899, EC 1.1.1.42). Catalysed by isocitrate dehydrogenase: CYJ49_002635. Then: Oxalosuccinate <=> 2-Oxoglutarate + CO2 (R00268, EC 1.1.1.42). Catalysed by isocitrate dehydrogenase: CYJ49_002635. Alternatively: Isocitrate + NADP+ <=> 2-Oxoglutarate + CO2 + NADPH + H+ (R00267, EC 1.1.1.42). Catalysed by isocitrate dehydrogenase: CYJ49_002635.

## Pyruvate oxidation, pyruvate => acetyl-CoA (module M00307, complete in this genome)
1. Pyruvate + Thiamin diphosphate => 2-(alpha-Hydroxyethyl)thiamine diphosphate. Pyruvate + Thiamin diphosphate <=> 2-(alpha-Hydroxyethyl)thiamine diphosphate + CO2 (R00014, EC 1.2.4.1). Catalysed by pyruvate dehydrogenase E1 component: aceE (CYJ49_001000).
2. 2-(alpha-Hydroxyethyl)thiamine diphosphate + Enzyme N6-(lipoyl)lysine <=> [Dihydrolipoyllysine-residue acetyltransferase] S-acetyldihydrolipoyllysine + Thiamin diphosphate (R03270, EC 1.2.4.1). Catalysed by pyruvate dehydrogenase E1 component: aceE.
3. [Dihydrolipoyllysine-residue acetyltransferase] S-acetyldihydrolipoyllysine <=> Acetyl-CoA + Enzyme N6-(dihydrolipoyl)lysine. Acetyl-CoA + Enzyme N6-(dihydrolipoyl)lysine <=> CoA + [Dihydrolipoyllysine-residue acetyltransferase] S-acetyldihydrolipoyllysine (R02569, EC 2.3.1.12). Catalysed by pyruvate dehydrogenase E2 component (dihydrolipoyllysine-residue acetyltransferase): sucB (CYJ49_000890).
- Alternative to steps 1-3: Pyruvate => Acetyl-CoA. Pyruvate + CoA + NAD+ <=> Acetyl-CoA + CO2 + NADH + H+ (R00209, EC 1.2.1.104). Catalysed by pyruvate dehydrogenase E1 component: aceE; dihydrolipoyl dehydrogenase: lpdA (CYJ49_000885); pyruvate dehydrogenase E2 component (dihydrolipoyllysine-residue acetyltransferase): sucB.
4. Enzyme N6-(dihydrolipoyl)lysine <=> Enzyme N6-(lipoyl)lysine. Enzyme N6-(dihydrolipoyl)lysine + NAD+ <=> Enzyme N6-(lipoyl)lysine + NADH + H+ (R07618, EC 1.8.1.4). Catalysed by dihydrolipoyl dehydrogenase: lpdA.

## Citrate cycle (TCA cycle, Krebs cycle) (module M00009, partly present)
1. Acetyl-CoA + Oxaloacetate <=> Citrate. Reaction R00351 (CYJ49_002565), as in step 1 of module M00010.
2. Citrate <=> Isocitrate. Reaction R01325 (acnA), as in step 2 of module M00010. Then: Reaction R01900 (acnA), as in step 2 of module M00010. Alternatively: Reaction R01324 (acnA), as in step 2 of module M00010.
3. Isocitrate => 2-Oxoglutarate. Reaction R01899 (CYJ49_002635), as in step 3 of module M00010. Then: Reaction R00268 (CYJ49_002635), as in step 3 of module M00010. Alternatively: Reaction R00267 (CYJ49_002635), as in step 3 of module M00010.
4. 2-Oxoglutarate + Enzyme N6-(lipoyl)lysine => [Dihydrolipoyllysine-residue succinyltransferase] S-succinyldihydrolipoyllysine. 2-Oxoglutarate + Thiamin diphosphate <=> 3-Carboxy-1-hydroxypropyl-ThPP + CO2 (R00621, EC 1.2.4.2). Catalysed by multifunctional 2-oxoglutarate metabolism enzyme: CYJ49_009615. Then: 3-Carboxy-1-hydroxypropyl-ThPP + Enzyme N6-(lipoyl)lysine <=> [Dihydrolipoyllysine-residue succinyltransferase] S-succinyldihydrolipoyllysine + Thiamin diphosphate (R03316, EC 1.2.4.2). Catalysed by multifunctional 2-oxoglutarate metabolism enzyme: CYJ49_009615. Alternatively: 2-Oxoglutarate + Enzyme N6-(lipoyl)lysine <=> [Dihydrolipoyllysine-residue succinyltransferase] S-succinyldihydrolipoyllysine + CO2 (R01700, EC 1.2.4.2). Catalysed by multifunctional 2-oxoglutarate metabolism enzyme: CYJ49_009615.
5. [Dihydrolipoyllysine-residue succinyltransferase] S-succinyldihydrolipoyllysine <=> Succinyl-CoA + Enzyme N6-(dihydrolipoyl)lysine. Succinyl-CoA + Enzyme N6-(dihydrolipoyl)lysine <=> CoA + [Dihydrolipoyllysine-residue succinyltransferase] S-succinyldihydrolipoyllysine (R02570, EC 2.3.1.61). Catalysed by multifunctional 2-oxoglutarate metabolism enzyme: CYJ49_009615.
6. Enzyme N6-(dihydrolipoyl)lysine <=> Enzyme N6-(lipoyl)lysine. Reaction R07618 (lpdA), as in step 4 of module M00307.
7. Succinyl-CoA <=> Succinate. ATP + Succinate + CoA <=> ADP + Orthophosphate + Succinyl-CoA (R00405, EC 6.2.1.5). Catalysed by succinyl-CoA synthetase alpha subunit: sucD (CYJ49_003790); succinyl-CoA synthetase beta subunit: sucC (CYJ49_003795).
8. Succinate <=> Fumarate. Reaction R02164. No gene is listed for this step.
9. Fumarate <=> (S)-Malate. (S)-Malate <=> Fumarate + H2O (R01082, EC 4.2.1.2). Catalysed by fumarate hydratase, class II: CYJ49_003030.
10. (S)-Malate => Oxaloacetate. (S)-Malate + Quinone <=> Oxaloacetate + Hydroquinone (R00361, EC 1.1.5.4). Catalysed by malate dehydrogenase (quinone): mqo (CYJ49_001760).

## Modules complete in this genome
- Citrate cycle, first carbon oxidation, oxaloacetate => 2-oxoglutarate (M00010)
- Pyruvate oxidation, pyruvate => acetyl-CoA (M00307)
